Organism: Brassica napus
Source: MapMan bin assignment (PLAZA 5.0)

Genes assigned to this bin (9):
A06p08770, C05p10360, C02p53210, C07p35680, C08p09230, C08p47040, A08p07650, A06p41840, A09p63540

MapMan bin: Photosynthesis > calvin cycle > glyceraldehyde 3-phosphate dehydrogenase
Identifier: 1.2.3
Parent bin: Photosynthesis > calvin cycle
